Pathway: Pentose and glucuronate interconversions - Theobroma cacao (cacao)
KEGG pathway tcc00040
Organism: Theobroma cacao (cacao) (Eukaryotes > Plants > Eudicots > Mallow family)
Projected from a reference pathway through KEGG orthologs, so not all of it need apply to this organism.
Class: Metabolism > Carbohydrate metabolism

## Pectin degradation (module M00081, complete in this genome)
1. Pectin => Pectate. Pectin + n H2O <=> n Methanol + Pectate (R02362, EC 3.1.1.11). Catalysed by pectinesterase: PE11 (108660614), 108661504, 108663294, 18586984, 18588198, 18588200, 18588205, 18588499, 18591407, QRT1 (18593313), PME (18596314), PMEPCRA (18597102), 18600502, 18600504, 18600505, PME31 (18601567), 18603543, 18603770, 18605246, 18605372, 18605373, 18610811, ATPMEPCRB (18613597), 18613734, 18613750, VGDH2 (18613795), 18614329, 18614330.
2. Pectate => Digalacturonate. Pectate + H2O <=> Digalacturonate + Pectate (R02360, EC 3.2.1.15). Catalysed by polygalacturonase: 18587806, 18588755, 18591692, 18595239, 18597408, 18597409, 18597410, 18598975, 18600781, 18601444, 18602746, QRT2 (18614621).
3. Digalacturonate => D-Galacturonate. Digalacturonate + H2O <=> 2 D-Galacturonate (R07413, EC 3.2.1.67). Catalysed by galacturan 1,4-alpha-galacturonidase: 108661649, 108663973, 18586417, 18586418, 18593389, 18594528, 18603551, 18603552, 18608380, 18609518, 18612414, 18612416, 18613601.

## UDP-GlcA biosynthesis, myo-inositol => GlcA => UDP-GlcA (module M00994, complete in this genome)
1. myo-Inositol => D-Glucuronate. myo-Inositol + Oxygen <=> D-Glucuronate + H2O (R01184, EC 1.13.99.1). Catalysed by inositol oxygenase: 18588467, 18596054, 18606013, 18610064.
2. D-Glucuronate <=> D-Glucuronate 1-phosphate. ATP + D-Glucuronate <=> ADP + D-Glucuronate 1-phosphate (R01476, EC 2.7.1.43). Catalysed by glucuronokinase: 18600854.
3. D-Glucuronate 1-phosphate <=> UDP-glucuronate. UTP + D-Glucuronate 1-phosphate <=> Diphosphate + UDP-glucuronate (R01381, EC 2.7.7.64). Catalysed by UDP-sugar pyrophosphorylase: USP (18592423).

## Further reactions
* UDP-glucose <=> UDP-glucuronate. UDP-glucose + H2O + 2 NAD+ <=> UDP-glucuronate + 2 NADH + 2 H+ (R00286, EC 1.1.1.22). Catalysed by UDPglucose 6-dehydrogenase: 18601622, 18604792, UGD1 (18610282).
* D-Glucuronate <=> L-Gulonate. L-Gulonate + NADP+ <=> D-Glucuronate + NADPH + H+ (R01481, EC 1.1.1.2). Catalysed by alcohol dehydrogenase (NADP+): 108662265, 108662266, 108662286, 18597445, 18597691, 18597692, 18597693, 18610063.
* Xylitol <=> D-Xylulose. Xylitol + NAD+ <=> D-Xylulose + NADH + H+ (R01896, EC 1.1.1.14). Catalysed by L-iditol 2-dehydrogenase: 18605483, 18605484.
* D-Xylulose <=> D-Xylulose 5-phosphate. ATP + D-Xylulose <=> ADP + D-Xylulose 5-phosphate (R01639, EC 2.7.1.17). Catalysed by xylulokinase: XK-2 (18591893).
* D-Glucose 1-phosphate => UDP-glucose. UTP + D-Glucose 1-phosphate <=> Diphosphate + UDP-glucose (R00289, EC 2.7.7.64, 2.7.7.9). Catalysed by UTP--glucose-1-phosphate uridylyltransferase: 18599737, 18600669; UDP-sugar pyrophosphorylase: USP.
* D-Xylose <=> D-Xylulose (R01432, EC 5.3.1.5). Catalysed by xylose isomerase: 18587334.
* Pectate => D-Galacturonate. Pectate + H2O <=> D-Galacturonate + Pectate (R01982, EC 3.2.1.15, 3.2.1.67). Catalysed by polygalacturonase: 18587806, 18588755, 18591692, 18595239, 18597408, 18597409, 18597410, 18598975, 18600781, 18601444, 18602746, QRT2; galacturan 1,4-alpha-galacturonidase: 108661649, 108663973, 18586417, 18586418, 18593389, 18594528, 18603551, 18603552, 18608380, 18609518, 18612414, 18612416, 18613601.
* Pectate => 4-(4-Deoxy-alpha-D-gluc-4-enuronosyl)-D-galacturonate. Pectate <=> 4-(4-Deoxy-alpha-D-gluc-4-enuronosyl)-D-galacturonate + Pectate (R02361, EC 4.2.2.2). Catalysed by pectate lyase: LOC18586262 (18586262), LOC18586518 (18586518), LOC18593288 (18593288), LOC18597194 (18597194), LOC18597629 (18597629), LOC18598055 (18598055), LOC18600894 (18600894), LOC18601452 (18601452), LOC18602793 (18602793), LOC18604606 (18604606), LOC18605010 (18605010), LOC18605691 (18605691), LOC18605692 (18605692), LOC18609637 (18609637), LOC18610480 (18610480), LOC18612829 (18612829).
* D-Ribulose 5-phosphate <=> D-Xylulose 5-phosphate (R01529, EC 5.1.3.1). Catalysed by ribulose-phosphate 3-epimerase: 18600986, RPE (18604742).
* D-Ribulose <=> D-Ribulose 5-phosphate. ATP + D-Ribulose <=> ADP + D-Ribulose 5-phosphate (R01526, EC 2.7.1.47). Catalysed by D-ribulokinase: 18589218; D-ribulokinase: XK-1 (18607708).

## Compounds on the reference map, across all species
Pyruvate; 2-Oxoglutarate; UDP-glucose; D-Glucose 1-phosphate; Glycerone phosphate; Glycerol; UDP-glucuronate; D-Xylose; D-Glucuronate; D-Ribulose 5-phosphate; 2-Dehydro-3-deoxy-D-gluconate; D-Arabinose; D-Xylulose 5-phosphate; L-Arabinose; Glycolaldehyde; D-Ribulose; D-Xylulose; L-Xylulose; D-Galacturonate; Xylitol; 2,5-Dioxopentanoate; Pectate; Ribitol; D-Lyxose; D-Xylonate; L-Ribulose; D-Mannonate; L-Arabitol; D-Tagaturonate; 3-Dehydro-L-gulonate; Pectin; CDP-ribitol; L-Gulonate; D-Altronate; D-Fructuronate; D-Ribitol 5-phosphate; L-Ribulose 5-phosphate; L-Lyxose; D-Arabitol; D-Xylonolactone; Digalacturonate; L-Glyceraldehyde; D-Xylono-1,4-lactone; beta-D-Glucuronoside; L-Xylulose 5-phosphate; 2-Dehydro-3-deoxy-D-xylonate; 5-Dehydro-4-deoxy-D-glucuronate; (4S)-4,6-Dihydroxy-2,5-dioxohexanoate; (4R,5S)-4,5,6-Trihydroxy-2,3-dioxohexanoate; D-Glucuronate 1-phosphate; L-Xylonate; L-Lyxonate; 4-(4-Deoxy-alpha-D-gluc-4-enuronosyl)-D-galacturonate; L-Xylulose 1-phosphate; 3-Dehydro-L-gulonate 6-phosphate; L-Galactonate; 2-Dehydro-3-deoxy-L-galactonate; D-Ribulose 1-phosphate; 4-Deoxy-L-threo-hex-4-enopyranuronate

## Modules complete in this genome
* Pectin degradation (M00081)
* UDP-GlcA biosynthesis, myo-inositol => GlcA => UDP-GlcA (M00994)

## Related pathways
* Glycolysis / Gluconeogenesis; Citrate cycle (TCA cycle); Pentose phosphate pathway; Galactose metabolism; Ascorbate and aldarate metabolism; Starch and sucrose metabolism; Amino sugar and nucleotide sugar metabolism; Glycerolipid metabolism; Inositol phosphate metabolism; Riboflavin metabolism
